Organism: Natrialba taiwanensis DSM 12281. Proteins placed by automatic annotation (unreviewed entries).

Sub-pathway: L-glutamate from L-proline
Step 1 of 2: proline dehydrogenase (EC 1.5.5.2). Genes: C484_04850 (M0ACJ5), C484_01965 (M0ADH0)
  L-proline + a quinone = (S)-1-pyrroline-5-carboxylate + a quinol + H(+) [RHEA:23784]

Pathway: L-proline degradation into L-glutamate (amino-acid degradation) in Natrialba taiwanensis DSM 12281.
